Peptidoglycan biosynthesis - Sphingomonas sinipercae
KEGG pathway ssin00550
Organism: Sphingomonas sinipercae (Prokaryotes > Bacteria > Alphaproteobacteria > Sphingomonas)
The steps and any description are KEGG's general ones. This genome's genes are matched to them by orthology.
Class: Metabolism > Glycan biosynthesis and metabolism

## Reactions
  UDP-N-acetyl-alpha-D-glucosamine => UDP-N-acetyl-3-(1-carboxyvinyl)-D-glucosamine. Phosphoenolpyruvate + UDP-N-acetyl-alpha-D-glucosamine <=> UDP-N-acetyl-3-(1-carboxyvinyl)-D-glucosamine + Orthophosphate (R00660, EC 2.5.1.7). Catalysed by UDP-N-acetylglucosamine 1-carboxyvinyltransferase: murA (G7078_03350).
  UDP-N-acetyl-3-(1-carboxyvinyl)-D-glucosamine => UDP-N-acetylmuramate. UDP-N-acetylmuramate + NAD+ <=> UDP-N-acetyl-3-(1-carboxyvinyl)-D-glucosamine + NADH + H+ (R03191, EC 1.3.1.98). Catalysed by UDP-N-acetylmuramate dehydrogenase: murB (G7078_09980).
  UDP-N-acetylmuramate => UDP-N-acetylmuramoyl-L-alanine. ATP + UDP-N-acetylmuramate + L-Alanine <=> ADP + Orthophosphate + UDP-N-acetylmuramoyl-L-alanine (R03193, EC 6.3.2.8). Catalysed by UDP-N-acetylmuramate--alanine ligase: G7078_08820, G7078_09985.
  UDP-N-acetylmuramoyl-L-alanine => UDP-N-acetylmuramoyl-L-alanyl-D-glutamate. ATP + UDP-N-acetylmuramoyl-L-alanine + D-Glutamate <=> ADP + Orthophosphate + UDP-N-acetylmuramoyl-L-alanyl-D-glutamate (R02783, EC 6.3.2.9). Catalysed by UDP-N-acetylmuramoylalanine--D-glutamate ligase: murD (G7078_10000).
  UDP-N-acetylmuramoyl-L-alanyl-gamma-D-glutamyl-L-lysine + D-Alanyl-D-alanine => UDPMurNAc(oyl-L-Ala-D-gamma-Glu-L-Lys-D-Ala-D-Ala). ATP + UDP-N-acetylmuramoyl-L-alanyl-gamma-D-glutamyl-L-lysine + D-Alanyl-D-alanine <=> ADP + Orthophosphate + UDPMurNAc(oyl-L-Ala-D-gamma-Glu-L-Lys-D-Ala-D-Ala) (R04573, EC 6.3.2.10). Catalysed by UDP-N-acetylmuramoyl-tripeptide--D-alanyl-D-alanine ligase: G7078_10010.
  MurAc(oyl-L-Ala-D-gamma-Glu-L-Lys-D-Ala-D-Ala)-diphospho-undecaprenol => Undecaprenyl-diphospho-N-acetylmuramoyl-(N-acetylglucosamine)-L-alanyl-gamma-D-glutamyl-L-lysyl-D-alanyl-D-alanine. MurAc(oyl-L-Ala-D-gamma-Glu-L-Lys-D-Ala-D-Ala)-diphospho-undecaprenol + UDP-N-acetyl-alpha-D-glucosamine <=> Undecaprenyl-diphospho-N-acetylmuramoyl-(N-acetylglucosamine)-L-alanyl-gamma-D-glutamyl-L-lysyl-D-alanyl-D-alanine + UDP (R05662, EC 2.4.1.227). Catalysed by UDP-N-acetylglucosamine--N-acetylmuramyl-(pentapeptide) pyrophosphoryl-undecaprenol N-acetylglucosamine transferase: murG (G7078_09990).
  UDP-N-acetylmuramoyl-L-alanyl-D-glutamate => UDP-N-acetylmuramoyl-L-alanyl-gamma-D-glutamyl-meso-2,6-diaminopimelate. ATP + UDP-N-acetylmuramoyl-L-alanyl-D-glutamate + meso-2,6-Diaminoheptanedioate <=> ADP + Orthophosphate + UDP-N-acetylmuramoyl-L-alanyl-gamma-D-glutamyl-meso-2,6-diaminopimelate (R02788, EC 6.3.2.13). Catalysed by UDP-N-acetylmuramoyl-L-alanyl-D-glutamate--2,6-diaminopimelate ligase: G7078_10015.
  UDP-N-acetylmuramoyl-L-alanyl-gamma-D-glutamyl-meso-2,6-diaminopimelate + D-Alanyl-D-alanine => UDP-N-acetylmuramoyl-L-alanyl-D-glutamyl-6-carboxy-L-lysyl-D-alanyl-D-alanine. ATP + UDP-N-acetylmuramoyl-L-alanyl-gamma-D-glutamyl-meso-2,6-diaminopimelate + D-Alanyl-D-alanine <=> ADP + Orthophosphate + UDP-N-acetylmuramoyl-L-alanyl-D-glutamyl-6-carboxy-L-lysyl-D-alanyl-D-alanine (R04617, EC 6.3.2.10). Catalysed by UDP-N-acetylmuramoyl-tripeptide--D-alanyl-D-alanine ligase: G7078_10010.
  Undecaprenyl-diphospho-N-acetylmuramoyl-L-alanyl-D-glutamyl-meso-2,6-diaminopimeloyl-D-alanyl-D-alanine => Undecaprenyl-diphospho-N-acetylmuramoyl-(N-acetylglucosamine)-L-alanyl-D-glutamyl-meso-2,6-diaminopimeloyl-D-alanyl-D-alanine. Undecaprenyl-diphospho-N-acetylmuramoyl-L-alanyl-D-glutamyl-meso-2,6-diaminopimeloyl-D-alanyl-D-alanine + UDP-N-acetyl-alpha-D-glucosamine <=> Undecaprenyl-diphospho-N-acetylmuramoyl-(N-acetylglucosamine)-L-alanyl-D-glutamyl-meso-2,6-diaminopimeloyl-D-alanyl-D-alanine + UDP (R05032, EC 2.4.1.227). Catalysed by UDP-N-acetylglucosamine--N-acetylmuramyl-(pentapeptide) pyrophosphoryl-undecaprenol N-acetylglucosamine transferase: murG.
  UDP-N-acetyl-3-(1-carboxyvinyl)-D-glucosamine => UDP-N-acetylmuramate. UDP-N-acetylmuramate + NADP+ <=> UDP-N-acetyl-3-(1-carboxyvinyl)-D-glucosamine + NADPH + H+ (R03192, EC 1.3.1.98). Catalysed by UDP-N-acetylmuramate dehydrogenase: murB.
  D-Alanine <=> D-Alanyl-D-alanine. ATP + 2 D-Alanine <=> ADP + Orthophosphate + D-Alanyl-D-alanine (R01150, EC 6.3.2.4). Catalysed by D-alanine-D-alanine ligase: G7078_09975.
  trans,trans-Farnesyl diphosphate => di-trans,poly-cis-Undecaprenyl diphosphate. trans,trans-Farnesyl diphosphate + 8 Isopentenyl diphosphate <=> di-trans,poly-cis-Undecaprenyl diphosphate + 8 Diphosphate (R06447, EC 2.5.1.31). Catalysed by undecaprenyl diphosphate synthase: uppS (G7078_06800).
  di-trans,poly-cis-Undecaprenyl diphosphate => di-trans,poly-cis-Undecaprenyl phosphate. di-trans,poly-cis-Undecaprenyl diphosphate + H2O <=> di-trans,poly-cis-Undecaprenyl phosphate + Orthophosphate (R05627, EC 3.6.1.27). Catalysed by undecaprenyl-diphosphatase: G7078_10425.

## Other genes on the map
  mtgA (G7078_06870): monofunctional biosynthetic peptidoglycan transglycosylase [K03814; EC 2.4.99.28]
  G7078_01220: PBP1A family penicillin-binding protein [K05366; EC 2.4.99.28, 3.4.16.4]
  G7078_09545: penicillin-binding protein [K05366; EC 2.4.99.28, 3.4.16.4]
  G7078_09995: cell division protein FtsW [K03588; EC 2.4.99.28]
  rodA (G7078_07170): rod shape-determining protein RodA [K05837; EC 2.4.99.28]
  mrdA (G7078_07165): penicillin-binding protein 2 [K05515; EC 3.4.16.4]
  G7078_10020: penicillin-binding protein 2 [K03587; EC 3.4.16.4]
  G7078_06695: D-alanyl-D-alanine carboxypeptidase [K07258; EC 3.4.16.4]
